A KEGG organism pathway
Organism: Rhodopseudomonas palustris BisB18 (Prokaryotes > Bacteria > Alphaproteobacteria > Rhodopseudomonas)
Projected from a reference pathway through KEGG orthologs, so not all of it need apply to this organism.

Reactions:
- UDP-glucose <=> UDP-glucuronate. UDP-glucose + H2O + 2 NAD+ <=> UDP-glucuronate + 2 NADH + 2 H+ (R00286, EC 1.1.1.22). Catalysed by UDPglucose 6-dehydrogenase: RPC_4156.
- D-Glucose 1-phosphate => UDP-glucose. UTP + D-Glucose 1-phosphate <=> Diphosphate + UDP-glucose (R00289, EC 2.7.7.9). Catalysed by UTP--glucose-1-phosphate uridylyltransferase: RPC_0765.
- D-Xylonate <=> 2-Dehydro-3-deoxy-D-xylonate. D-Xylonate <=> 2-Dehydro-3-deoxy-D-xylonate + H2O (R02429, EC 4.2.1.82). Catalysed by xylonate dehydratase: RPC_3648.
- 2-Dehydro-3-deoxy-D-xylonate <=> Pyruvate. 2-Dehydro-3-deoxy-D-xylonate <=> Pyruvate + Glycolaldehyde (R01782, EC 4.1.2.28). Catalysed by 2-dehydro-3-deoxy-D-pentonate aldolase: RPC_4382.
- D-Ribulose 5-phosphate <=> D-Xylulose 5-phosphate (R01529, EC 5.1.3.1). Catalysed by ribulose-phosphate 3-epimerase: RPC_1614.

Compounds on the reference map, across all species:
Pyruvate; 2-Oxoglutarate; UDP-glucose; D-Glucose 1-phosphate; Glycerone phosphate; Glycerol; UDP-glucuronate; D-Xylose; D-Glucuronate; D-Ribulose 5-phosphate; 2-Dehydro-3-deoxy-D-gluconate; D-Arabinose; D-Xylulose 5-phosphate; L-Arabinose; Glycolaldehyde; D-Ribulose; D-Xylulose; L-Xylulose; D-Galacturonate; Xylitol; 2,5-Dioxopentanoate; Pectate; Ribitol; D-Lyxose; D-Xylonate; L-Ribulose; D-Mannonate; L-Arabitol; D-Tagaturonate; 3-Dehydro-L-gulonate; Pectin; CDP-ribitol; L-Gulonate; D-Altronate; D-Fructuronate; D-Ribitol 5-phosphate; L-Ribulose 5-phosphate; L-Lyxose; D-Arabitol; D-Xylonolactone; Digalacturonate; L-Glyceraldehyde; D-Xylono-1,4-lactone; beta-D-Glucuronoside; L-Xylulose 5-phosphate; 2-Dehydro-3-deoxy-D-xylonate; 5-Dehydro-4-deoxy-D-glucuronate; (4S)-4,6-Dihydroxy-2,5-dioxohexanoate; (4R,5S)-4,5,6-Trihydroxy-2,3-dioxohexanoate; D-Glucuronate 1-phosphate; L-Xylonate; L-Lyxonate; 4-(4-Deoxy-alpha-D-gluc-4-enuronosyl)-D-galacturonate; L-Xylulose 1-phosphate; 3-Dehydro-L-gulonate 6-phosphate; L-Galactonate; 2-Dehydro-3-deoxy-L-galactonate; D-Ribulose 1-phosphate; 4-Deoxy-L-threo-hex-4-enopyranuronate

The pathway described above: Pentose and glucuronate interconversions - Rhodopseudomonas palustris BisB18
KEGG pathway rpc00040
Class: Metabolism > Carbohydrate metabolism

Related pathways:
- Glycolysis / Gluconeogenesis; Citrate cycle (TCA cycle); Pentose phosphate pathway; Galactose metabolism; Ascorbate and aldarate metabolism; Amino sugar and nucleotide sugar metabolism; Glycerolipid metabolism; Inositol phosphate metabolism; Riboflavin metabolism
